Pyridoxal 5'-phosphate salvage in Mycolicibacterium celeriflavum

Class: Cofactor metabolism. Proteins placed by automatic annotation (unreviewed entries).

Sub-pathway: pyridoxal 5'-phosphate from pyridoxine 5'-phosphate
Step 1 of 1: pyridoxal 5'-phosphate synthase (EC 1.4.3.5). Genes: pdxH (MCEL_40540, A0A1X0BPS8)
  pyridoxine 5'-phosphate + O2 = pyridoxal 5'-phosphate + H2O2 [RHEA:15149]
  pyridoxamine 5'-phosphate + O2 + H2O = pyridoxal 5'-phosphate + H2O2 + NH4(+) [RHEA:15817]
